Pantothenate biosynthesis II

Organism: Oryza glumaepatula
Source: Plant Reactome R-OGU-1119544; GO: pantothenate biosynthetic process (GO:0015940)

Inferred computationally, by protein orthology, from the curated rice pathway; names of forms and residue numbers follow that pathway's proteins.

Parent pathway: Cofactor biosyntheses

Steps in order:

Reaction 1: Branched-chain amino acid aminotransferase
Reaction: 2OG + L-Val → KIV + L-Glu
Takes place in: cytosol
Catalyst: branched-chain-amino-acid transaminase, branched-chain-amino-acid:2-oxoglutarate transaminase activity (EC 2.6.1.42)
Where:
  2OG = 2-oxoglutarate(2-)
  L-Val = L-valine zwitterion
  KIV = 3-methyl-2-oxobutanoate
  L-Glu = L-glutamate(1-)
  branched-chain-amino-acid transaminase = any of OGLUM04G21470, OGLUM03G00360
Follows, from another pathway: dihydroxy-acid dehydratase (in Valine biosynthesis)
Followed by: step 2

Reaction 2: 3-methyl-2-oxobutanoate hydroxymethyltransferase
Reaction: 5,10-methylene-THF + KIV + H2O → 2-dehydropantoate + THF
Takes place in: cytosol
Catalyst: OGLUM01G09030, 3-methyl-2-oxobutanoate hydroxymethyltransferase activity (EC 2.1.2.11)
Where:
  5,10-methylene-THF = (6R)-5,10-methylenetetrahydrofolic acid
  2-dehydropantoate = 2-dehydropantoic acid
  THF = (6S)-5,6,7,8-tetrahydrofolate(2-)
Followed by: step 3

Reaction 3: 2-dehydropantoate 2-reductase
Reaction: 2-dehydropantoate + NADPH + H+ → L-pantoate + NADP+
Takes place in: cytosol
Catalyst: OGLUM05G06030, 2-dehydropantoate 2-reductase activity (EC 1.1.1.169)
Where:
  L-pantoate = (R)-pantoate

Genes (4): OGLUM01G09030, OGLUM03G00360, OGLUM04G21470, OGLUM05G06030